Gut microbiome atlas model msp_0354: Methane metabolism
Organism: unclassified Christensenellaceae-Catabacteriaceae (metagenomic species pangenome msp_0354)
4 reactions.
The model file names no subsystems; reactions are grouped by the subsystem or pathway that their identifiers have in BiGG, VMH, KEGG or MetaCyc, so a group may be only a fragment of its pathway.

1. ATP:D-fructose-6-phosphate 1-phosphotransferase, EC 2.7.1.11
   ATP + D-fructose-6-phosphate → ADP + D-fructose-1,6-bisphosphate  (cytosol)

2. D-Fructose-1,6-bisphosphate D-glyceraldehyde-3-phosphate-lyase, EC 4.1.2.13
   D-fructose-1,6-bisphosphate ⇌ Glycerone-phosphate + Glyceraldehyde3-phosphate  (cytosol)

3. (R)-2-phospho-3-sulfolactate phosphohydrolase, EC 3.1.3.71
   H2O + (2R)-Phosphosulfolactate → Phosphate + H+ + (2R)-3-Sulfolactate  (cytosol)

4. Hydrogen:(acceptor) oxidoreductase, EC 1.12.98.1
   Coenzyme F420 + H2 → Reduced coenzyme F420  (cytosol)